Pathway: Vitamin digestion and absorption - Carettochelys insculpta (pitted-shelled turtle)
KEGG pathway ciz04977
Organism: Carettochelys insculpta (pitted-shelled turtle) (Eukaryotes > Animals > Reptiles > Testudines)
The steps and any description are KEGG's general ones. This genome's genes are matched to them by orthology.
Only part of this genome's gene assignments is listed here.
Class: Organismal Systems > Digestive system

Vitamins are a diverse and chemically unrelated group of organic substances that share a common feature of being essential for normal health and well-being. They catalyze numerous biochemical reactions. Because humans and other mammals cannot synthesize these compounds (except for some synthesis of niacin), they must obtain them from exogenous sources via intestinal absorption. Vitamins are classified based on their solubility in water or fat. Most of the water-soluble vitamins are transported across the small intestinal membrane by carrier-mediated mechanisms, but vitamin B12, cobalamin, is transported by a receptor-mediated mechanism. Intestinal absorption of fat-soluble vitamins requires all of the processes needed for fat absorption. After digestion, these vitamins and the products of pancreatic hydrolysis of triglycerides (TG) are emulsified by bile salts to form mixed micelles which are taken up by intestinal enterocytes and incorporated into chylomicrons (CM). CM are then secreted into the lymphatic system, and finally moves into the plasma.

Interactions and regulation (reference wiring, genes placed by orthology)
- Key: -> activation, -| inhibition, => induced expression, =| repressed expression, --- binding, -+- dissociation, ..> indirect effect, -/- lost interaction, ... state change.
- CUBN --- AMN
- Cyanocobalamin/Methylcobalamin/Cobamide coenzyme --- the complex of CBLIF + CUBN
- CBLIF --- Cyanocobalamin/Methylcobalamin/Cobamide coenzyme
- CBLIF -+- Cyanocobalamin/Methylcobalamin/Cobamide coenzyme
- Cyanocobalamin/Methylcobalamin/Cobamide coenzyme --- MMACHC
- TCN2 --- Cyanocobalamin/Methylcobalamin/Cobamide coenzyme
- Retinol --- RBP2

Genes
- LRAT (142012084): (RefSeq) lecithin retinol acyltransferase [K00678; EC 2.3.1.135]
- BTD (142008826): (RefSeq) biotinidase isoform X1 [K01435; EC 3.5.1.12]
- ABCC1 (142021828): (RefSeq) multidrug resistance-associated protein 1 isoform X1 [K05665; EC 7.6.2.3]
- ABCD4 (142014352): (RefSeq) lysosomal cobalamin transporter ABCD4 isoform X1 [K05678; EC 7.6.2.8]
- APOA1 (142001672): apolipoprotein A-I [K08757]
- APOA4 (142001565): apolipoprotein A-IV [K08760]
- SCARB1 (142022485): scavenger receptor class B, member 1 [K13885]
- 142015885: inactive pancreatic lipase-related protein 1-like [K14073; EC 3.1.1.3]
- SLC5A6 (142011680): solute carrier family 5 (sodium-dependent multivitamin transporter), member 6 [K14386]
- APOB (142011591): apolipoprotein B [K14462]
- 142007335: putative N-acetylated-alpha-linked acidic dipeptidase isoform X1 [K14592; EC 3.4.17.21]
- SLC19A1 (142017217): solute carrier family 19 (folate transporter), member 1 [K14609]
- SLC19A2 (142015957): solute carrier family 19 (thiamine transporter), member 2/3 [K14610]
- SLC19A3 (142018370): solute carrier family 19 (thiamine transporter), member 2/3 [K14610]
- 142007353: solute carrier family 23 (nucleobase transporter), member 1 [K14611]
- SLC23A1 (142020997): solute carrier family 23 (nucleobase transporter), member 1 [K14611]
- SLC46A1 (142023097): MFS transporter, PCFT/HCP family, solute carrier family 46 (folate transporter), member 1 [K14613]
- CBLIF (142015147): gastric intrinsic factor [K14615]
- CUBN (142008322): cubilin [K14616]
- LMBRD1 (142011497): LMBR1 domain-containing protein 1 [K14617]
- MMACHC (142017760): (RefSeq) cyanocobalamin reductase \/ alkylcobalamin dealkylase [K14618; EC 1.16.1.6, 2.5.1.151]
- TCN2 (142022877): transcobalamin-2 [K14619]
- 142008372: riboflavin transporter 2 [K14620]
- SLC52A3 (142022203): riboflavin transporter 2 [K14620]
- PLB1 (142010141): (RefSeq) phospholipase B1, membrane-associated [K14621; EC 3.1.1.4, 3.1.1.5]
- RBP2 (142018643): retinol binding protein 2 [K14622]
- AMN (142014231): protein amnionless [K18259]
